A KEGG organism pathway
Organism: Capilliphycus salinus (Prokaryotes > Bacteria > Cyanobacteriota > Capilliphycus)
Derived from the reference map by orthology, which does not show that the pathway is active here.
Only part of this genome's gene assignments is listed here.

[Reactions]
  Dolichyl phosphate D-mannose + [Protein]-L-serine => (Man)1 (Ser/Thr)1. Dolichyl phosphate D-mannose + [Protein]-L-serine <=> Dolichyl phosphate + G13027 (R07620, EC 2.4.1.109). Catalysed by dolichyl-phosphate-mannose-protein mannosyltransferase: ACL6C3_28760.

Name of this pathway: Mannose type O-glycan biosynthesis - Capilliphycus salinus
KEGG pathway csau00515
Class: Metabolism > Glycan biosynthesis and metabolism
